2-deoxy-D-ribose 1-phosphate degradation in Clostridium sartagoforme

Class: Carbohydrate degradation. Proteins placed by automatic annotation (unreviewed entries).

Sub-pathway: D-glyceraldehyde 3-phosphate and acetaldehyde from 2-deoxy-alpha-D-ribose 1-phosphate
Step 2 of 2: deoxyribose-phosphate aldolase (EC 4.1.2.4). Genes: deoC (E5347_03120, A0A4S2DRK5)
  2-deoxy-D-ribose 5-phosphate = D-glyceraldehyde 3-phosphate + acetaldehyde [RHEA:12821]
